(R)-pantothenate biosynthesis in Salegentibacter mishustinae

Class: Cofactor biosynthesis. Proteins placed by automatic annotation (unreviewed entries).

Sub-pathway: (R)-pantoate from 3-methyl-2-oxobutanoate
Step 1 of 2: 3-methyl-2-oxobutanoate hydroxymethyltransferase (EC 2.1.2.11). Genes: panB (APR42_04020, A0A0Q9ZJR0)
  (6R)-5,10-methylene-5,6,7,8-tetrahydrofolate + 3-methyl-2-oxobutanoate + H2O = 2-dehydropantoate + (6S)-5,6,7,8-tetrahydrofolate [RHEA:11824]
Step 2 of 2: 2-dehydropantoate 2-reductase (EC 1.1.1.169). Genes: APR42_09460 (A0A0Q9Z500)
  (R)-pantoate + NADP(+) = 2-dehydropantoate + NADPH + H(+) [RHEA:16233]

Sub-pathway: beta-alanine from L-aspartate
Step 1 of 1: aspartate 1-decarboxylase (EC 4.1.1.11). Genes: panD (APR42_10220, A0A0Q9ZD81)
  L-aspartate + H(+) = beta-alanine + CO2 [RHEA:19497]

Sub-pathway: (R)-pantothenate from (R)-pantoate and beta-alanine
Step 1 of 1: pantoate--beta-alanine ligase (AMP-forming) (EC 6.3.2.1). Genes: panC (APR42_10225, A0A0Q9Z3N2)
  (R)-pantoate + beta-alanine + ATP = (R)-pantothenate + AMP + diphosphate + H(+) [RHEA:10912]
